A KEGG organism pathway
Organism: Pseudoduganella chitinolytica (Prokaryotes > Bacteria > Betaproteobacteria > Pseudoduganella)
The steps and any description are KEGG's general ones. This genome's genes are matched to them by orthology.

Reaction sequence 1
1. Acetyl-[acyl-carrier protein] + Malonyl-[acyl-carrier protein] => Acetoacetyl-[acp]. Acetyl-[acyl-carrier protein] + Malonyl-[acyl-carrier protein] <=> Acetoacetyl-[acp] + CO2 + Acyl-carrier protein (R04355, EC 2.3.1.179). Catalysed by 3-oxoacyl-[acyl-carrier-protein] synthase II: fabF (PX653_03390).
2. Acetoacetyl-[acp] <=> (3R)-3-Hydroxybutanoyl-[acyl-carrier protein]. (3R)-3-Hydroxybutanoyl-[acyl-carrier protein] + NADP+ <=> Acetoacetyl-[acp] + NADPH + H+ (R04533, EC 1.1.1.100). Catalysed by 3-oxoacyl-[acyl-carrier protein] reductase: fabG (PX653_03380), PX653_14545.
3. (3R)-3-Hydroxybutanoyl-[acyl-carrier protein] <=> But-2-enoyl-[acyl-carrier protein]. (3R)-3-Hydroxybutanoyl-[acyl-carrier protein] <=> But-2-enoyl-[acyl-carrier protein] + H2O (R04428, EC 4.2.1.59). Catalysed by 3-hydroxyacyl-[acyl-carrier-protein] dehydratase: fabZ (PX653_05260).
4. But-2-enoyl-[acyl-carrier protein] <=> Butyryl-[acp]. Butyryl-[acp] + NAD+ <=> But-2-enoyl-[acyl-carrier protein] + NADH + H+ (R04429, EC 1.3.1.9). Catalysed by enoyl-[acyl-carrier protein] reductase I: fabI (PX653_11010). Alternatively: Butyryl-[acp] + NADP+ <=> But-2-enoyl-[acyl-carrier protein] + NADPH + H+ (R04430, EC 1.3.1.10). Catalysed by enoyl-[acyl-carrier protein] reductase I: fabI.
5. Butyryl-[acp] + Malonyl-[acyl-carrier protein] => 3-Oxohexanoyl-[acp]. Butyryl-[acp] + Malonyl-[acyl-carrier protein] <=> 3-Oxohexanoyl-[acp] + CO2 + Acyl-carrier protein (R04952, EC 2.3.1.179). Catalysed by 3-oxoacyl-[acyl-carrier-protein] synthase II: fabF.
6. 3-Oxohexanoyl-[acp] <=> (3R)-3-Hydroxyhexanoyl-[acyl-carrier protein]. (3R)-3-Hydroxyhexanoyl-[acyl-carrier protein] + NADP+ <=> 3-Oxohexanoyl-[acp] + NADPH + H+ (R04953, EC 1.1.1.100). Catalysed by 3-oxoacyl-[acyl-carrier protein] reductase: fabG, PX653_14545.
7. (3R)-3-Hydroxyhexanoyl-[acyl-carrier protein] <=> trans-Hex-2-enoyl-[acp]. (3R)-3-Hydroxyhexanoyl-[acyl-carrier protein] <=> trans-Hex-2-enoyl-[acp] + H2O (R04954, EC 4.2.1.59). Catalysed by 3-hydroxyacyl-[acyl-carrier-protein] dehydratase: fabZ.
8. trans-Hex-2-enoyl-[acp] <=> Hexanoyl-[acp]. Hexanoyl-[acp] + NAD+ <=> trans-Hex-2-enoyl-[acp] + NADH + H+ (R04955, EC 1.3.1.9). Catalysed by enoyl-[acyl-carrier protein] reductase I: fabI. Alternatively: Hexanoyl-[acp] + NADP+ <=> trans-Hex-2-enoyl-[acp] + NADPH + H+ (R04956, EC 1.3.1.10). Catalysed by enoyl-[acyl-carrier protein] reductase I: fabI.
9. Hexanoyl-[acp] + Malonyl-[acyl-carrier protein] => 3-Oxooctanoyl-[acp]. Hexanoyl-[acp] + Malonyl-[acyl-carrier protein] <=> 3-Oxooctanoyl-[acp] + CO2 + Acyl-carrier protein (R04957, EC 2.3.1.179). Catalysed by 3-oxoacyl-[acyl-carrier-protein] synthase II: fabF.
10. 3-Oxooctanoyl-[acp] <=> (3R)-3-Hydroxyoctanoyl-[acyl-carrier protein]. (3R)-3-Hydroxyoctanoyl-[acyl-carrier protein] + NADP+ <=> 3-Oxooctanoyl-[acp] + NADPH + H+ (R04536, EC 1.1.1.100). Catalysed by 3-oxoacyl-[acyl-carrier protein] reductase: fabG, PX653_14545.
11. (3R)-3-Hydroxyoctanoyl-[acyl-carrier protein] <=> trans-Oct-2-enoyl-[acp]. (3R)-3-Hydroxyoctanoyl-[acyl-carrier protein] <=> trans-Oct-2-enoyl-[acp] + H2O (R04537, EC 4.2.1.59). Catalysed by 3-hydroxyacyl-[acyl-carrier-protein] dehydratase: fabZ.
12. trans-Oct-2-enoyl-[acp] <=> Octanoyl-[acp]. Octanoyl-[acp] + NAD+ <=> trans-Oct-2-enoyl-[acp] + NADH + H+ (R04958, EC 1.3.1.9). Catalysed by enoyl-[acyl-carrier protein] reductase I: fabI. Alternatively: Octanoyl-[acp] + NADP+ <=> trans-Oct-2-enoyl-[acp] + NADPH + H+ (R04959, EC 1.3.1.10). Catalysed by enoyl-[acyl-carrier protein] reductase I: fabI.
13. Octanoyl-[acp] + Malonyl-[acyl-carrier protein] => 3-Oxodecanoyl-[acp]. Octanoyl-[acp] + Malonyl-[acyl-carrier protein] <=> 3-Oxodecanoyl-[acp] + CO2 + Acyl-carrier protein (R04960, EC 2.3.1.179). Catalysed by 3-oxoacyl-[acyl-carrier-protein] synthase II: fabF.
14. 3-Oxodecanoyl-[acp] <=> (3R)-3-Hydroxydecanoyl-[acyl-carrier protein]. (3R)-3-Hydroxydecanoyl-[acyl-carrier protein] + NADP+ <=> 3-Oxodecanoyl-[acp] + NADPH (R04534, EC 1.1.1.100). Catalysed by 3-oxoacyl-[acyl-carrier protein] reductase: fabG, PX653_14545.
15. (3R)-3-Hydroxydecanoyl-[acyl-carrier protein] <=> trans-Dec-2-enoyl-[acp]. (3R)-3-Hydroxydecanoyl-[acyl-carrier protein] <=> trans-Dec-2-enoyl-[acp] + H2O (R04535, EC 4.2.1.59). Catalysed by 3-hydroxyacyl-[acyl-carrier-protein] dehydratase: fabZ.
16. trans-Dec-2-enoyl-[acp] <=> Decanoyl-[acp]. Decanoyl-[acp] + NAD+ <=> trans-Dec-2-enoyl-[acp] + NADH + H+ (R04961, EC 1.3.1.9). Catalysed by enoyl-[acyl-carrier protein] reductase I: fabI. Alternatively: Decanoyl-[acp] + NADP+ <=> trans-Dec-2-enoyl-[acp] + NADPH + H+ (R04962, EC 1.3.1.10). Catalysed by enoyl-[acyl-carrier protein] reductase I: fabI.
17. Decanoyl-[acp] + Malonyl-[acyl-carrier protein] => 3-Oxododecanoyl-[acp]. Decanoyl-[acp] + Malonyl-[acyl-carrier protein] <=> 3-Oxododecanoyl-[acp] + CO2 + Acyl-carrier protein (R04963, EC 2.3.1.179). Catalysed by 3-oxoacyl-[acyl-carrier-protein] synthase II: fabF.
18. 3-Oxododecanoyl-[acp] <=> (3R)-3-Hydroxydodecanoyl-[acyl-carrier protein]. (3R)-3-Hydroxydodecanoyl-[acyl-carrier protein] + NADP+ <=> 3-Oxododecanoyl-[acp] + NADPH + H+ (R04964, EC 1.1.1.100). Catalysed by 3-oxoacyl-[acyl-carrier protein] reductase: fabG, PX653_14545.
19. (3R)-3-Hydroxydodecanoyl-[acyl-carrier protein] <=> trans-Dodec-2-enoyl-[acp]. (3R)-3-Hydroxydodecanoyl-[acyl-carrier protein] <=> trans-Dodec-2-enoyl-[acp] + H2O (R04965, EC 4.2.1.59). Catalysed by 3-hydroxyacyl-[acyl-carrier-protein] dehydratase: fabZ.
20. trans-Dodec-2-enoyl-[acp] <=> Dodecanoyl-[acyl-carrier protein]. Dodecanoyl-[acyl-carrier protein] + NAD+ <=> trans-Dodec-2-enoyl-[acp] + NADH + H+ (R04724, EC 1.3.1.9). Catalysed by enoyl-[acyl-carrier protein] reductase I: fabI. Alternatively: Dodecanoyl-[acyl-carrier protein] + NADP+ <=> trans-Dodec-2-enoyl-[acp] + NADPH + H+ (R04725, EC 1.3.1.10). Catalysed by enoyl-[acyl-carrier protein] reductase I: fabI.
21. Dodecanoyl-[acyl-carrier protein] + Malonyl-[acyl-carrier protein] => 3-Oxotetradecanoyl-[acp]. Dodecanoyl-[acyl-carrier protein] + Malonyl-[acyl-carrier protein] <=> 3-Oxotetradecanoyl-[acp] + CO2 + Acyl-carrier protein (R04726, EC 2.3.1.179). Catalysed by 3-oxoacyl-[acyl-carrier-protein] synthase II: fabF.
22. 3-Oxotetradecanoyl-[acp] <=> (3R)-3-Hydroxytetradecanoyl-[acyl-carrier protein]. (3R)-3-Hydroxytetradecanoyl-[acyl-carrier protein] + NADP+ <=> 3-Oxotetradecanoyl-[acp] + NADPH + H+ (R04566, EC 1.1.1.100). Catalysed by 3-oxoacyl-[acyl-carrier protein] reductase: fabG, PX653_14545.
23. (3R)-3-Hydroxytetradecanoyl-[acyl-carrier protein] <=> trans-Tetradec-2-enoyl-[acp]. (3R)-3-Hydroxytetradecanoyl-[acyl-carrier protein] <=> trans-Tetradec-2-enoyl-[acp] + H2O (R04568, EC 4.2.1.59). Catalysed by 3-hydroxyacyl-[acyl-carrier-protein] dehydratase: fabZ.
24. trans-Tetradec-2-enoyl-[acp] <=> Tetradecanoyl-[acp]. Tetradecanoyl-[acp] + NAD+ <=> trans-Tetradec-2-enoyl-[acp] + NADH + H+ (R04966, EC 1.3.1.9). Catalysed by enoyl-[acyl-carrier protein] reductase I: fabI. Alternatively: Tetradecanoyl-[acp] + NADP+ <=> trans-Tetradec-2-enoyl-[acp] + NADPH + H+ (R04967, EC 1.3.1.10). Catalysed by enoyl-[acyl-carrier protein] reductase I: fabI.
25. Tetradecanoyl-[acp] + Malonyl-[acyl-carrier protein] => 3-Oxohexadecanoyl-[acp]. Tetradecanoyl-[acp] + Malonyl-[acyl-carrier protein] <=> 3-Oxohexadecanoyl-[acp] + CO2 + Acyl-carrier protein (R04968, EC 2.3.1.179). Catalysed by 3-oxoacyl-[acyl-carrier-protein] synthase II: fabF.
26. 3-Oxohexadecanoyl-[acp] <=> (3R)-3-Hydroxypalmitoyl-[acyl-carrier protein]. (3R)-3-Hydroxypalmitoyl-[acyl-carrier protein] + NADP+ <=> 3-Oxohexadecanoyl-[acp] + NADPH + H+ (R04543, EC 1.1.1.100). Catalysed by 3-oxoacyl-[acyl-carrier protein] reductase: fabG, PX653_14545.
27. (3R)-3-Hydroxypalmitoyl-[acyl-carrier protein] <=> trans-Hexadec-2-enoyl-[acp]. (3R)-3-Hydroxypalmitoyl-[acyl-carrier protein] <=> trans-Hexadec-2-enoyl-[acp] + H2O (R04544, EC 4.2.1.59). Catalysed by 3-hydroxyacyl-[acyl-carrier-protein] dehydratase: fabZ.
28. trans-Hexadec-2-enoyl-[acp] <=> Hexadecanoyl-[acp]. Hexadecanoyl-[acp] + NAD+ <=> trans-Hexadec-2-enoyl-[acp] + NADH + H+ (R04969, EC 1.3.1.9). Catalysed by enoyl-[acyl-carrier protein] reductase I: fabI. Alternatively: Hexadecanoyl-[acp] + NADP+ <=> trans-Hexadec-2-enoyl-[acp] + NADPH + H+ (R04970, EC 1.3.1.10). Catalysed by enoyl-[acyl-carrier protein] reductase I: fabI.

Reaction sequence 2 (genes listed for only part of it)
1. Acetyl-CoA <=> Malonyl-CoA. ATP + Acetyl-CoA + HCO3- <=> ADP + Orthophosphate + Malonyl-CoA (R00742, EC 6.4.1.2). Catalysed by acetyl-CoA carboxylase, biotin carboxylase subunit: accC (PX653_17280); acetyl-CoA carboxylase carboxyl transferase subunit alpha: PX653_10435; acetyl-CoA carboxylase carboxyl transferase subunit beta: accD (PX653_00965); acetyl-CoA carboxylase biotin carboxyl carrier protein: accB (PX653_17275).
2. Malonyl-CoA => Malonyl-[acyl-carrier protein]. Malonyl-CoA + Acyl-carrier protein <=> CoA + Malonyl-[acyl-carrier protein] (R01626, EC 2.3.1.39). Catalysed by [acyl-carrier-protein] S-malonyltransferase: fabD (PX653_03375).
3. From the substrate of step 1: Acetyl-CoA => Acetyl-[acyl-carrier protein]. Reaction R01624. No gene is listed for this step.
4. Acetyl-[acyl-carrier protein] + Malonyl-[acyl-carrier protein] => Acetoacetyl-[acp]. Reaction R04355 (fabF), as in step 1 of reaction sequence 1.
- Alternative to steps 3-4: Acetyl-CoA + Malonyl-[acyl-carrier protein] => Acetoacetyl-[acp]. Acetyl-CoA + Malonyl-[acyl-carrier protein] <=> Acetoacetyl-[acp] + CoA + CO2 (R10707, EC 2.3.1.180). Catalysed by 3-oxoacyl-[acyl-carrier-protein] synthase III: PX653_03370.

Further reactions
- Hexadecanoic acid => Palmitoyl-CoA. ATP + Hexadecanoic acid + CoA <=> AMP + Palmitoyl-CoA + Diphosphate (R01280, EC 6.2.1.3). Catalysed by long-chain-fatty-acid---CoA ligase: PX653_00600, PX653_04075, PX653_07645, PX653_20110, PX653_20115, PX653_20975.
- Acyl-[acyl-carrier protein] + Malonyl-[acyl-carrier protein] => 3-Oxoacyl-[acyl-carrier protein]. Acyl-[acyl-carrier protein] + Malonyl-[acyl-carrier protein] <=> 3-Oxoacyl-[acyl-carrier protein] + CO2 + Acyl-carrier protein (R02768, EC 2.3.1.179). Catalysed by 3-oxoacyl-[acyl-carrier-protein] synthase II: fabF.
- 3-Oxoacyl-[acyl-carrier protein] <=> (3R)-3-Hydroxyacyl-[acyl-carrier protein]. (3R)-3-Hydroxyacyl-[acyl-carrier protein] + NADP+ <=> 3-Oxoacyl-[acyl-carrier protein] + NADPH + H+ (R02767, EC 1.1.1.100). Catalysed by 3-oxoacyl-[acyl-carrier protein] reductase: fabG, PX653_14545.
- (3R)-3-Hydroxyacyl-[acyl-carrier protein] <=> trans-2,3-Dehydroacyl-[acyl-carrier protein]. (3R)-3-Hydroxyacyl-[acyl-carrier protein] <=> trans-2,3-Dehydroacyl-[acyl-carrier protein] + H2O (R10208, EC 4.2.1.59). Catalysed by 3-hydroxyacyl-[acyl-carrier-protein] dehydratase: fabZ.
- trans-2,3-Dehydroacyl-[acyl-carrier protein] <=> Acyl-[acyl-carrier protein]. Acyl-[acyl-carrier protein] + NAD+ <=> trans-2,3-Dehydroacyl-[acyl-carrier protein] + NADH + H+ (R01403, EC 1.3.1.9). Catalysed by enoyl-[acyl-carrier protein] reductase I: fabI.
- trans-2,3-Dehydroacyl-[acyl-carrier protein] <=> Acyl-[acyl-carrier protein]. Acyl-[acyl-carrier protein] + NADP+ <=> trans-2,3-Dehydroacyl-[acyl-carrier protein] + NADPH + H+ (R01404, EC 1.3.1.10). Catalysed by enoyl-[acyl-carrier protein] reductase I: fabI.
- Hexadecanoyl-[acp] + Malonyl-[acyl-carrier protein] => 3-Oxostearoyl-[acp]. Hexadecanoyl-[acp] + Malonyl-[acyl-carrier protein] <=> 3-Oxostearoyl-[acp] + Acyl-carrier protein + CO2 (R07762, EC 2.3.1.179). Catalysed by 3-oxoacyl-[acyl-carrier-protein] synthase II: fabF.
- 3-Oxostearoyl-[acp] <=> (3R)-3-Hydroxyoctadecanoyl-[acyl-carrier protein]. 3-Oxostearoyl-[acp] + NADPH + H+ <=> (3R)-3-Hydroxyoctadecanoyl-[acyl-carrier protein] + NADP+ (R07763, EC 1.1.1.100). Catalysed by 3-oxoacyl-[acyl-carrier protein] reductase: fabG, PX653_14545.
- (3R)-3-Hydroxyoctadecanoyl-[acyl-carrier protein] <=> (2E)-Octadecenoyl-[acp]. (3R)-3-Hydroxyoctadecanoyl-[acyl-carrier protein] <=> (2E)-Octadecenoyl-[acp] + H2O (R07764, EC 2.3.1.-, 4.2.1.-). Catalysed by 3-hydroxyacyl-[acyl-carrier-protein] dehydratase: fabZ.
- (2E)-Octadecenoyl-[acp] <=> Octadecanoyl-[acyl-carrier protein]. (2E)-Octadecenoyl-[acp] + NADH + H+ <=> Octadecanoyl-[acyl-carrier protein] + NAD+ (R07765, EC 1.3.1.9). Catalysed by enoyl-[acyl-carrier protein] reductase I: fabI.
- Long-chain fatty acid => Long-chain acyl-CoA. ATP + Long-chain fatty acid + CoA <=> AMP + Diphosphate + Long-chain acyl-CoA (R00390, EC 6.2.1.3). Catalysed by long-chain-fatty-acid---CoA ligase: PX653_00600, PX653_04075, PX653_07645, PX653_20110, PX653_20115, PX653_20975.

Other genes on the map
- acpP (PX653_03385): acyl carrier protein [K02078]
- PX653_20555: acyl carrier protein [K02078]

Name of this pathway: Fatty acid biosynthesis - Pseudoduganella chitinolytica
KEGG pathway tct00061
Class: Metabolism > Lipid metabolism

Modules complete in this genome
- beta-Oxidation, acyl-CoA synthesis (M00086)
- Fatty acid biosynthesis, initiation (M00082)
- Fatty acid biosynthesis, elongation (M00083)
